AGORA2 Enterococcus massiliensis DSM 100308: Aminosugar metabolism
Organism: Enterococcus massiliensis DSM 100308
14 reactions and 12 genes.

reaction | equation | compartment | EC | gene rule | PMID
N-Acetylglucosamine Kinase | N-acetyl-D-glucosamine + ATP => N-acetyl-D-glucosamine 6-phosphate(2-) + ADP + H+ | cytosol | 2.7.1.59 | - | -
N-Acetylglucosamine-6-Phosphate Deacetylase | N-acetyl-D-glucosamine 6-phosphate(2-) + H2O => Acetate + D-Glucosamine 6-phosphate | cytosol | 3.5.1.25 | BN1875_RS11960 | -
Glucosamine-6-Phosphate Deaminase | D-Glucosamine 6-phosphate + H2O => D-Fructose 6-phosphate + Ammonium | cytosol | 3.5.99.6 | BN1875_RS06230 | -
Glutamine-Fructose-6-Phosphate Transaminase | D-Fructose 6-phosphate + L-glutamine => D-Glucosamine 6-phosphate + L-glutamate | cytosol | 2.6.1.16 | BN1875_RS00810 | -
N-acetylmannosamine 6-phosphate epimerase | N-acetyl-D-mannosamine 6-phosphate(2-) <=> N-acetyl-D-glucosamine 6-phosphate(2-) | cytosol | 5.1.3.9 | BN1875_RS03070 | -
N-acetylgalactosamine-6-phosphate amidohydrolase | N-Acetyl-D-galactosamine 6-phosphate + H2O => Acetate + D-galactosamine-6-phosphate | cytosol | 3.5.1.25 | BN1875_RS11960 | -
UDP-N-Acetylglucosamine Diphosphorylase | N-Acetyl-D-glucosamine 1-phosphate + H+ + UTP => Diphosphate + UDP-N-acetyl-alpha-D-glucosamine(2-) | cytosol | 2.7.7.23 | BN1875_RS02120 and BN1875_RS02120 | -
UDP-N-acetylglucosamine 2-epimerase | UDP-N-acetyl-alpha-D-glucosamine(2-) <=> UDP-N-acetyl-D-mannosamine | cytosol | 5.1.3.14 | BN1875_RS12100 | -
beta-1,4-N-acetylmannosaminyltransferase | UDP-N-acetyl-D-mannosamine + Undecaprenyl diphospho N-acetyl-glucosamine <=> N-Acetyl-beta-D-mannosaminyl-1,4-N-acetyl-D- glucosaminyldiphosphoundecaprenol + H+ + UDP | cytosol | 2.4.1.187 | BN1875_RS11575 | -
UDP-N-acetyl-D-glucosamine 2-epimerase (Hydrolysis) | H2O + UDP-N-acetyl-alpha-D-glucosamine(2-) <=> N-acetyl-D-mannosamine + H+ + UDP | cytosol | 3.2.1.183, 5.1.3.14, 5.1.3.7 | BN1875_RS12100 | -
N-Acetyl-D-Mannosamine Kinase | N-acetyl-D-mannosamine + ATP => N-acetyl-D-mannosamine 6-phosphate(2-) + ADP + H+ | cytosol | 2.7.1.60 | BN1875_RS10470 | -
UDP-N-Acetylglucosamine 4-Epimerase | UDP-N-acetyl-alpha-D-glucosamine(2-) <=> UDP-N-acetyl-D-galactosamine(2-) | cytosol | 5.1.3.7 | - | -
UDP-N-acetylglucosamine acyltransferase | (R)-3-Hydroxytetradecanoyl-[acyl-carrier protein] + UDP-N-acetyl-alpha-D-glucosamine(2-) <=> acyl carrier protein + UDP-3-O-(3-hydroxytetradecanoyl)-N-acetylglucosamine | cytosol | 2.3.1.129 | BN1875_RS02835 or BN1875_RS01165 | -
UDP-N-acetylglucosamine 1-carboxyvinyltransferase (EC 2.5.1.7) | Phosphoenolpyruvate + UDP-N-acetyl-alpha-D-glucosamine(2-) <=> phosphate + UDP-N-acetyl-3-O-(1-carboxyvinyl)-D-glucosamine | cytosol | 2.5.1.7 | BN1875_RS10455 or BN1875_RS10025 | -

Genes: BN1875_RS11960, BN1875_RS03070, BN1875_RS10470, BN1875_RS06230, BN1875_RS00810, BN1875_RS11575, BN1875_RS12100, BN1875_RS02835, BN1875_RS01165, BN1875_RS10455, BN1875_RS10025, BN1875_RS02120